A KEGG organism pathway
Organism: Streptomyces yunnanensis (Prokaryotes > Bacteria > Actinomycetota > Streptomyces)
Projected from a reference pathway through KEGG orthologs, so not all of it need apply to this organism.

[Reaction sequence 1]
Step 1: L-Glutamate => 4-Aminobutanoate. L-Glutamate <=> 4-Aminobutanoate + CO2 (R00261, EC 4.1.1.15). Catalysed by glutamate decarboxylase: MOV08_19185, MOV08_36120.
Step 2: 4-Aminobutanoate <=> Succinate semialdehyde. 4-Aminobutanoate + 2-Oxoglutarate <=> Succinate semialdehyde + L-Glutamate (R01648, EC 2.6.1.19). Catalysed by 4-aminobutyrate aminotransferase: MOV08_10670; 4-aminobutyrate aminotransferase / (S)-3-amino-2-methylpropionate transaminase / 5-aminovalerate transaminase: gabT (MOV08_13215).
Step 3: Succinate semialdehyde => Succinate. Succinate semialdehyde + NAD+ + H2O <=> Succinate + NADH + H+ (R00713, EC 1.2.1.16). Catalysed by succinate-semialdehyde dehydrogenase / glutarate-semialdehyde dehydrogenase: MOV08_08535, MOV08_17520. Alternatively: Succinate semialdehyde + NADP+ + H2O <=> Succinate + NADPH + H+ (R00714, EC 1.2.1.16, 1.2.1.79). Catalysed by succinate-semialdehyde dehydrogenase / glutarate-semialdehyde dehydrogenase: MOV08_08535, MOV08_17520.

[Further reactions]
- L-Glutamate <=> Ammonia + 2-Oxoglutarate. L-Glutamate + NAD+ + H2O <=> 2-Oxoglutarate + Ammonia + NADH + H+ (R00243, EC 1.4.1.2). Catalysed by glutamate dehydrogenase: MOV08_25745.
- L-Glutamate <=> Ammonia + 2-Oxoglutarate. L-Glutamate + NADP+ + H2O <=> 2-Oxoglutarate + Ammonia + NADPH + H+ (R00248, EC 1.4.1.13, 1.4.1.4). Catalysed by glutamate dehydrogenase (NADP+): gdhA (MOV08_14040); glutamate synthase (NADPH) large chain: gltB (MOV08_30245); glutamate synthase (NADPH) small chain: MOV08_30250.
- L-Glutamine + 2-Oxoglutarate => L-Glutamate. 2 L-Glutamate + NADP+ <=> L-Glutamine + 2-Oxoglutarate + NADPH + H+ (R00114, EC 1.4.1.13). Catalysed by glutamate synthase (NADPH) large chain: gltB; glutamate synthase (NADPH) small chain: MOV08_30250.
- L-Glutamate => L-Glutamine. ATP + L-Glutamate + Ammonia <=> ADP + Orthophosphate + L-Glutamine (R00253, EC 6.3.1.2). Catalysed by glutamine synthetase: MOV08_08550, glnA (MOV08_29235), MOV08_29370, glnA (MOV08_29410), MOV08_32435, MOV08_35480.
- L-Glutamine => Ammonia + L-Glutamate. L-Glutamine + H2O <=> L-Glutamate + Ammonia (R00256, EC 3.5.1.2, 6.3.5.5). Catalysed by glutaminase: MOV08_15065; carbamoyl-phosphate synthase large subunit: carB (MOV08_33410); carbamoyl-phosphate synthase small subunit: carA (MOV08_33405); phosphoribosylformylglycinamidine synthase subunit PurQ / glutaminase: purQ (MOV08_22665).
- L-Glutamine => Carbamoyl phosphate. 2 ATP + L-Glutamine + HCO3- + H2O <=> 2 ADP + Orthophosphate + L-Glutamate + Carbamoyl phosphate (R00575, EC 6.3.5.5). Catalysed by carbamoyl-phosphate synthase large subunit: carB; carbamoyl-phosphate synthase small subunit: carA.
- L-Glutamine => D-Glucosamine 6-phosphate. L-Glutamine + D-Fructose 6-phosphate <=> L-Glutamate + D-Glucosamine 6-phosphate (R00768, EC 2.6.1.16). Catalysed by glutamine---fructose-6-phosphate transaminase (isomerizing): glmS (MOV08_23875), glmS (MOV08_26655).
- L-Glutamine => 5-Phosphoribosylamine. 5-Phosphoribosylamine + Diphosphate + L-Glutamate <=> L-Glutamine + 5-Phospho-alpha-D-ribose 1-diphosphate + H2O (R01072, EC 2.4.2.14). Catalysed by amidophosphoribosyltransferase: purF (MOV08_22680).
- (S)-1-Pyrroline-5-carboxylate <=> L-Glutamate. (S)-1-Pyrroline-5-carboxylate + NAD+ + 2 H2O <=> L-Glutamate + NADH + H+ (R00707, EC 1.2.1.88). Catalysed by 1-pyrroline-5-carboxylate dehydrogenase: pruA (MOV08_13860).
- (S)-1-Pyrroline-5-carboxylate <=> L-Glutamate. (S)-1-Pyrroline-5-carboxylate + NADP+ + 2 H2O <=> L-Glutamate + NADPH + H+ (R00708, EC 1.2.1.88). Catalysed by 1-pyrroline-5-carboxylate dehydrogenase: pruA.
- L-Alanine <=> Pyruvate. L-Alanine + 2-Oxoglutarate <=> Pyruvate + L-Glutamate (R00258, EC 2.6.1.2). Catalysed by alanine-synthesizing transaminase: MOV08_08285, MOV08_16295.
- Pyruvate => L-Alanine. L-Alanine + NAD+ + H2O <=> Pyruvate + Ammonia + NADH + H+ (R00396, EC 1.4.1.1). Catalysed by alanine dehydrogenase: ald (MOV08_31480).
- L-Aspartate <=> Oxaloacetate. L-Aspartate + 2-Oxoglutarate <=> Oxaloacetate + L-Glutamate (R00355, EC 2.6.1.1). Catalysed by aspartate aminotransferase: MOV08_23605.
- L-Aspartate => Oxaloacetate. L-Aspartate + H2O + Oxygen <=> Oxaloacetate + Ammonia + Hydrogen peroxide (R00357, EC 1.4.3.16). Catalysed by L-aspartate oxidase: MOV08_18965.
- L-Aspartate => Fumarate. L-Aspartate <=> Fumarate + Ammonia (R00490, EC 4.3.1.1). Catalysed by aspartate ammonia-lyase: aspA (MOV08_36340).
- L-Aspartate <=> L-Asparagine. ATP + L-Aspartate + L-Glutamine + H2O <=> AMP + Diphosphate + L-Asparagine + L-Glutamate (R00578, EC 6.3.5.4). Catalysed by asparagine synthase (glutamine-hydrolysing): asnB (MOV08_03935), MOV08_09700, MOV08_20980, MOV08_25930, asnB (MOV08_31745), asnB (MOV08_34960), asnB (MOV08_38100), asnB (MOV08_38465).
- L-Aspartate => N6-(1,2-Dicarboxyethyl)-AMP. GTP + IMP + L-Aspartate <=> GDP + Orthophosphate + N6-(1,2-Dicarboxyethyl)-AMP (R01135, EC 6.3.4.4). Catalysed by adenylosuccinate synthase: MOV08_22575.
- N6-(1,2-Dicarboxyethyl)-AMP => Fumarate. N6-(1,2-Dicarboxyethyl)-AMP <=> Fumarate + AMP (R01083, EC 4.3.2.2). Catalysed by adenylosuccinate lyase: purB (MOV08_05925).
- L-Aspartate => N-Carbamoyl-L-aspartate. Carbamoyl phosphate + L-Aspartate <=> Orthophosphate + N-Carbamoyl-L-aspartate (R01397, EC 2.1.3.2). Catalysed by aspartate carbamoyltransferase catalytic subunit: MOV08_33390.
- L-Aspartate => N-(L-Arginino)succinate. ATP + L-Citrulline + L-Aspartate <=> AMP + Diphosphate + N-(L-Arginino)succinate (R01954, EC 6.3.4.5). Catalysed by argininosuccinate synthase: argG (MOV08_09325), MOV08_32715.
- N-(L-Arginino)succinate => Fumarate. N-(L-Arginino)succinate <=> Fumarate + L-Arginine (R01086, EC 4.3.2.1). Catalysed by argininosuccinate lyase: argH (MOV08_32720).

[Compounds on the reference map, across all species]
Ammonia; Pyruvate; L-Glutamate; 2-Oxoglutarate; Oxaloacetate; L-Alanine; Succinate; L-Aspartate; L-Glutamine; Fumarate; L-Asparagine; Citrate; Carbamoyl phosphate; Succinate semialdehyde; 4-Aminobutanoate; D-Glucosamine 6-phosphate; D-Aspartate; N-Carbamoyl-L-aspartate; 2-Oxoglutaramate; N-Acetyl-L-aspartate; 2-Oxosuccinamate; 5-Phosphoribosylamine; N-(L-Arginino)succinate; N6-(1,2-Dicarboxyethyl)-AMP; (S)-1-Pyrroline-5-carboxylate; N-Acetylaspartylglutamate; beta-Citryl-L-glutamate; N-Acetylaspartylglutamylglutamate

This pathway is Alanine, aspartate and glutamate metabolism - Streptomyces yunnanensis.
KEGG pathway syun00250
Class: Metabolism > Amino acid metabolism

[Modules complete in this genome]
- GABA (gamma-Aminobutyrate) shunt (M00027)

[Related pathways]
- Glycolysis / Gluconeogenesis; Citrate cycle (TCA cycle); Arginine biosynthesis; Purine metabolism; Pyrimidine metabolism; Glycine, serine and threonine metabolism; Monobactam biosynthesis; Lysine biosynthesis; Arginine and proline metabolism; Histidine metabolism; beta-Alanine metabolism; Cyanoamino acid metabolism; D-Amino acid metabolism; Glutathione metabolism; Amino sugar and nucleotide sugar metabolism; Pyruvate metabolism; Glyoxylate and dicarboxylate metabolism; Butanoate metabolism; C5-Branched dibasic acid metabolism; Nicotinate and nicotinamide metabolism; Pantothenate and CoA biosynthesis; Porphyrin metabolism; Nitrogen metabolism
